# Amino acid metabolism > biosynthesis > glutamate family > histidine > ribose-phosphate diphosphokinase

Organism: Brachypodium distachyon
Source: MapMan bin assignment (PLAZA 5.0)

Genes assigned to this bin (2):
- LOC100831433 (ribose-phosphate pyrophosphokinase 3, chloroplastic)
- LOC100834502 (ribose-phosphate pyrophosphokinase 4)

Identifier: 4.1.1.2.1
Parent bin: Amino acid metabolism > biosynthesis > glutamate family > histidine
